Organism: Homo sapiens

Components:
1. PHLPP1 (PH domain leucine-rich repeat-containing protein phosphatase 1, UniProt O60346)
2. SGO1 (Shugoshin 1, UniProt Q5FBB7)
3. WDR20 (WD repeat-containing protein 20, UniProt Q8TBZ3)
4. FERMT2 (Fermitin family homolog 2, UniProt Q96AC1)

hu.MAP: huMAP3_07598.1
Evidence: machine learning method evidence used in automatic assertion (ECO:0008004)

Complex: Predicted complex FERMT2-PHLPP1-SGO1-WDR20
Complex Portal accession: CPX-19858